Organism: Arabidopsis thaliana
Source: MapMan bin assignment (Mercator4 X4, Ensembl Plants 39)

Genes assigned to this bin (18):
AT1G74940, AT3G63210, AT1G53885, AT1G53903, AT4G17670, AT5G11460, AT1G19200, AT1G78020, AT5G47060, AT3G22550, AT3G63230, AT2G25690, AT5G20700, AT4G39795, AT2G44670, AT1G22160, AT5G49120, AT5G65040

MapMan bin: Multi-process regulation > SnRK1 metabolic regulator system > FLZ SnRK1-interacting factor
Identifier: 27.3.3
Parent bin: Multi-process regulation > SnRK1 metabolic regulator system
